Organism: Kribbella voronezhensis. Proteins placed by automatic annotation (unreviewed entries).

Member: phosphoenolpyruvate carboxykinase (GTP) (EC 4.1.1.32). Genes: pckG (EV138_3153, A0A4R7TBX2)
  oxaloacetate + GTP = phosphoenolpyruvate + GDP + CO2 [RHEA:10388]
Member: fructose-bisphosphatase (EC 3.1.3.11). Genes: EV138_5062 (A0A4R7TIH4)
  beta-D-fructose 1,6-bisphosphate + H2O = beta-D-fructose 6-phosphate + phosphate [RHEA:11064]
Member: pyruvate, water dikinase (EC 2.7.9.2). Genes: EV138_6223 (A0A4R7SXV4)
  pyruvate + ATP + H2O = phosphoenolpyruvate + AMP + phosphate + 2 H(+) [RHEA:11364]
Member: triose-phosphate isomerase (EC 5.3.1.1). Genes: tpiA (EV138_6580, A0A4R7SYU5)
  D-glyceraldehyde 3-phosphate = dihydroxyacetone phosphate [RHEA:18585]

Pathway: gluconeogenesis (carbohydrate biosynthesis) in Kribbella voronezhensis.
